Organism: Drosophila melanogaster. Proteins placed by automatic annotation (unreviewed entries).

Other members. Genes: Rfk (CG2846, A0A0B4LHX1), A0A1B2AL02

Pathway: FMN biosynthesis (cofactor biosynthesis) in Drosophila melanogaster.
